Pathway: Phagosome - Mauremys reevesii (Reeves's turtle)
KEGG pathway mrv04145
Organism: Mauremys reevesii (Reeves's turtle) (Eukaryotes > Animals > Reptiles > Testudines)
Genes are placed on KEGG's reference pathway by orthology. The organism may not use every step.
Class: Cellular Processes > Transport and catabolism

Phagocytosis is the process of taking in relatively large particles by a cell, and is a central mechanism in the tissue remodeling, inflammation, and defense against infectious agents. A phagosome is formed when the specific receptors on the phagocyte surface recognize ligands on the particle surface. After formation, nascent phagosomes progressively acquire digestive characteristics. This maturation of phagosomes involves regulated interaction with the other membrane organelles, including recycling endosomes, late endosomes and lysosomes. The fusion of phagosomes and lysosomes releases toxic products that kill most bacteria and degrade them into fragments. However, some bacteria have strategies to escape the bactericidal mechanisms associated with phagocytosis and survive within host phagocytes.

Interactions and regulation (reference wiring, genes placed by orthology):
- The complex of EEA1 + RAB5A/RAB5B/RAB5C binds PIK3C3.
- The complex of DYNC2H1 group (DYNC2H1, DYNC1I2, DYNC1I1, DYNC1LI2, DYNC1LI1, LOC120403590, LOC120403790) + RAB7A/RAB7B + RILP binds the complex of TUBA1B group (TUBA1B, TUBA1A, LOC120372463, LOC120374723, LOC120374724, LOC120390990, LOC120393414, LOC120395364, LOC120395365, LOC120395366, LOC120395367, LOC120408631, LOC120408641) + TUBB1 group (TUBB1, TUBB3, TUBB4B, TUBB4A, TUBB, TUBB6, LOC120396473, LOC120396475).
- TUBA1B group binds TUBB1 group.

Genes:
- PIK3C3 (120408432): phosphatidylinositol 3-kinase catalytic subunit type 3 [K00914; EC 2.7.1.137]
- PIKFYVE (120374290): 1-phosphatidylinositol 3-phosphate 5-kinase isoform X1 [K00921; EC 2.7.1.150]
- PIK3CA (120371749): phosphatidylinositol 4,5-bisphosphate 3-kinase catalytic subunit alpha isoform [K00922; EC 2.7.1.153]
- PIK3CB (120371816): phosphatidylinositol 4,5-bisphosphate 3-kinase catalytic subunit beta isoform isoform X1 [K00922; EC 2.7.1.153]
- PIK3CD (120387926): phosphatidylinositol 4,5-bisphosphate 3-kinase catalytic subunit delta isoform [K00922; EC 2.7.1.153]
- 120371250: alkaline phosphatase-like [K01077; EC 3.1.3.1]
- 120372046: intestinal-type alkaline phosphatase-like [K01077; EC 3.1.3.1]
- ALPL (120387818): alkaline phosphatase, tissue-nonspecific isozyme isoform X1 [K01077; EC 3.1.3.1]
- 120380337: cathepsin G-like [K01319; EC 3.4.21.20]
- 120380381: mast cell protease 1A-like [K01319; EC 3.4.21.20]
- 120380385: granzyme H-like [K01319; EC 3.4.21.20]
- 120380763: mast cell protease 1A-like [K01319; EC 3.4.21.20]
- 120391701: mast cell protease 1A-like [K01319; EC 3.4.21.20]
- 120391805: mast cell protease 1A-like [K01319; EC 3.4.21.20]
- 120391889: mast cell protease 1A-like [K01319; EC 3.4.21.20]
- 120391890: mast cell protease 1A-like [K01319; EC 3.4.21.20]
- CTSB (120401038): cathepsin B [K01363; EC 3.4.22.1]
- LOC120391903 (120391903): cathepsin L [K01365; EC 3.4.22.15]
- CTSL (120408507): procathepsin L [K01365; EC 3.4.22.15]
- LOC120390630 (120390630): cathepsin S [K01368; EC 3.4.22.27]
- LOC120390631 (120390631): cathepsin S [K01368; EC 3.4.22.27]
- LOC120390632 (120390632): cathepsin S [K01368; EC 3.4.22.27]
- LOC120390633 (120390633): cathepsin S [K01368; EC 3.4.22.27]
- CTSK (120390078): cathepsin K [K01371; EC 3.4.22.38]
- 120390507: cathepsin K [K01371; EC 3.4.22.38]
- 120388483: LOW QUALITY PROTEIN: cathepsin D-like [K01379; EC 3.4.23.5]
- CTSD (120403710): cathepsin D [K01379; EC 3.4.23.5]
- MMP9 (120379789): matrix metalloproteinase-9 (gelatinase B) [K01403; EC 3.4.24.35]
- DNM3 (120369837): dynamin-3 isoform X1 [K01528; EC 3.6.5.5]
- DNM1 (120386721): dynamin-1 isoform X1 [K01528; EC 3.6.5.5]
- ATP6V1H (120398578): V-type H+-transporting ATPase subunit H [K02144]
- 120390273: V-type H+-transporting ATPase subunit A [K02145; EC 7.1.2.2]
- ATP6V1A (120400535): V-type H+-transporting ATPase subunit A [K02145; EC 7.1.2.2]
- ATP6V0D1 (120384496): V-type H+-transporting ATPase subunit d [K02146]
- ATP6V0D2 (120396624): V-type H+-transporting ATPase subunit d [K02146]
- ATP6V1B2 (120397990): V-type proton ATPase subunit B, brain isoform [K02147]
- ATP6V1B1 (120407169): V-type proton ATPase subunit B, kidney isoform [K02147]
- ATP6V1C1 (120398355): V-type H+-transporting ATPase subunit C [K02148]
- ATP6V1C2 (120400934): V-type H+-transporting ATPase subunit C [K02148]
- ATP6V1D (120404554): V-type H+-transporting ATPase subunit D [K02149]
- ATP6V1E1 (120408891): V-type H+-transporting ATPase subunit E [K02150]
- ATP6V1F (120375491): V-type H+-transporting ATPase subunit F [K02151]
- ATP6V1G3 (120369949): V-type H+-transporting ATPase subunit G [K02152]
- ATP6V1G1 (120386961): V-type H+-transporting ATPase subunit G [K02152]
- ATP6V1G2 (120392465): V-type H+-transporting ATPase subunit G [K02152]
- ATP6V0E1 (120370116): V-type H+-transporting ATPase subunit e [K02153]
- ATP6V0E2 (120408972): V-type H+-transporting ATPase subunit e [K02153]
- LOC120386281 (120386281): V-type proton ATPase 116 kDa subunit a2-like [K02154]
- ATP6V0A4 (120390365): V-type proton ATPase 116 kDa subunit a [K02154]
- ATP6V0A1 (120392020): V-type proton ATPase 116 kDa subunit a1 isoform X1 [K02154]
- TCIRG1 (120404944): V-type proton ATPase 116 kDa subunit a3 [K02154]
- ATP6V0C (120373305): V-type H+-transporting ATPase 16kDa proteolipid subunit [K02155]
- 120400371: V-type H+-transporting ATPase 16kDa proteolipid subunit [K02155]
- LOC120370714 (120370714): phosphatidylinositol 3-kinase regulatory subunit gamma isoform X1 [K02649]
- PIK3R2 (120391575): phosphatidylinositol 3-kinase regulatory subunit beta isoform X1 [K02649]
- PIK3R1 (120407838): phosphatidylinositol 3-kinase regulatory subunit alpha isoform X1 [K02649]
- ATP6V0B (120370412): V-type H+-transporting ATPase 21kDa proteolipid subunit [K03661]
- ATP6AP1 (120388504): V-type H+-transporting ATPase S1 subunit [K03662]
- LOC120391020 (120391020): venom factor-like [K03990]
- LOC120391057 (120391057): complement C3-like [K03990]
- LOC120391359 (120391359): A.superbus venom factor 1-like isoform X1 [K03990]
- LOC120391361 (120391361): complement C3-like [K03990]
- LOC120391362 (120391362): venom factor-like isoform X1 [K03990]
- LOC120394936 (120394936): A.superbus venom factor 1-like [K03990]
- 120409262: pulmonary surfactant-associated protein D-like isoform X1 [K03991]
- LOC120393911 (120393911): complement receptor type 1-like isoform X1 [K04011]
- LOC120393913 (120393913): complement receptor type 1-like isoform X1 [K04011]
- LOC120403910 (120403910): complement receptor type 1-like isoform X1 [K04011]
- LOC120403911 (120403911): complement receptor type 1-like isoform X1 [K04011]
- LOC120403915 (120403915): complement receptor type 1-like isoform X1 [K04011]
- LOC120403916 (120403916): C4b-binding protein alpha chain-like [K04011]
- RAC1 (120372984): ras-related C3 botulinum toxin substrate 1 isoform X1 [K04392]
- DCTN1 (120406343): dynactin subunit 1 isoform X1 [K04648]
- THBS3 (120390638): thrombospondin-3 isoform X1 [K04659]
- COMP (120391834): cartilage oligomeric matrix protein isoform X1 [K04659]
- THBS2 (120402294): thrombospondin-2 [K04659]
- THBS4 (120408402): thrombospondin-4 [K04659]
- CFTR (120388529): cystic fibrosis transmembrane conductance regulator [K05031; EC 5.6.1.6]
- LOC120405943 (120405943): toll-like receptor 1 [K05398]
- LOC120406864 (120406864): LOW QUALITY PROTEIN: toll-like receptor 6 [K05398]
- LOC120394809 (120394809): antigen peptide transporter 1-like [K05653; EC 7.4.2.14]
- TAP1 (120394816): antigen peptide transporter 1 [K05653; EC 7.4.2.14]
- TAP2 (120394826): antigen peptide transporter 2 [K05654; EC 7.4.2.14]
- 120394827: antigen peptide transporter 2-like [K05654; EC 7.4.2.14]
- ACTB (120372849): actin, cytoplasmic 1 [K05692]
- LOC120373001 (120373001): actin, cytoplasmic type 5-like [K05692]
- LOC120374144 (120374144): actin, cytoplasmic type 5 [K05692]
- LOC120374473 (120374473): actin, cytoplasmic type 5-like [K05692]
- ACTG1 (120383175): actin, cytoplasmic 2 [K05692]
- ACTL8 (120387832): actin-like protein 8 isoform X1 [K05692]
- ACTBL2 (120407736): beta-actin-like protein 2 [K05692]
- ITGB1 (120399576): integrin beta-1 isoform X1 [K05719]
- SYK (120408165): tyrosine-protein kinase SYK isoform X1 [K05855; EC 2.7.10.2]
- CD36 (120396427): platelet glycoprotein 4 [K06259]
- LOC120395038 (120395038): integrin alpha-D-like [K06461]
- LOC120403130 (120403130): integrin alpha-X-like [K06461]
- LOC120403136 (120403136): integrin alpha-D-like [K06461]
- ITGB2 (120374576): integrin beta-2 isoform X1 [K06464]
- ITGA2 (120407547): integrin alpha-2 isoform X1 [K06481]
- ITGA5 (120391164): integrin alpha-5 isoform X1 [K06484]
- ITGAV (120374664): integrin alpha-V [K06487]
- ITGB3 (120392186): integrin beta-3 isoform X1 [K06493]
- 120374785: CD63 antigen-like isoform X1 [K06497]
- CD63 (120391111): CD63 antigen [K06497]
- LAMP2 (120371875): lysosome-associated membrane glycoprotein 2 isoform X1 [K06528]
- LAMP1 (120388138): lysosome-associated membrane glycoprotein 1 [K06528]
- MSR1 (120405717): macrophage scavenger receptor types I and II isoform X1 [K06558]
- LOC120370360 (120370360): uncharacterized protein LOC120370360 isoform X1 [K06560]
- PLA2R1 (120374588): secretory phospholipase A2 receptor isoform X1 [K06560]
- LOC120386935 (120386935): uncharacterized protein LOC120386935 [K06560]
- MRC2 (120392264): C-type mannose receptor 2 isoform X1 [K06560]
- LOC120397230 (120397230): macrophage mannose receptor 1-like isoform X1 [K06560]
- LOC120397231 (120397231): macrophage mannose receptor 1-like isoform X1 [K06560]
- LOC120397232 (120397232): macrophage mannose receptor 1-like isoform X1 [K06560]
- LOC120397233 (120397233): macrophage mannose receptor 1-like [K06560]
- LOC120397234 (120397234): macrophage mannose receptor 1-like isoform X1 [K06560]
- LOC120391212 (120391212): macrophage mannose receptor 1-like [K06563]
- 120391413: hepatic lectin-like isoform X1 [K06563]
- LOC120391414 (120391414): hepatic lectin-like isoform X1 [K06563]
- ITGB5 (120374829): integrin beta-5 [K06588]
- LOC120383803 (120383803): class I histocompatibility antigen, F10 alpha chain-like [K06751]
- LOC120393297 (120393297): class I histocompatibility antigen, F10 alpha chain-like [K06751]
- LOC120393298 (120393298): H-2 class I histocompatibility antigen, Q9 alpha chain-like [K06751]
- LOC120393300 (120393300): class I histocompatibility antigen, F10 alpha chain-like [K06751]
- LOC120393307 (120393307): class I histocompatibility antigen, F10 alpha chain-like isoform X1 [K06751]
- LOC120393308 (120393308): major histocompatibility complex class I-related gene protein-like isoform X1 [K06751]
- LOC120393790 (120393790): class I histocompatibility antigen, F10 alpha chain-like isoform X1 [K06751]
- LOC120393792 (120393792): class I histocompatibility antigen, F10 alpha chain-like isoform X1 [K06751]
- LOC120393804 (120393804): major histocompatibility complex class I-related gene protein-like [K06751]
- LOC120394812 (120394812): class I histocompatibility antigen, F10 alpha chain-like [K06751]
- LOC120394814 (120394814): H-2 class I histocompatibility antigen, Q9 alpha chain-like [K06751]
- LOC120394819 (120394819): major histocompatibility complex class I-related gene protein-like [K06751]
- LOC120394831 (120394831): class I histocompatibility antigen, F10 alpha chain-like [K06751]
- LOC120395132 (120395132): class I histocompatibility antigen, F10 alpha chain-like [K06751]
- LOC120406094 (120406094): major histocompatibility complex class I-related gene protein-like [K06751]
- LOC120406095 (120406095): major histocompatibility complex class I-related gene protein-like [K06751]
- LOC120408015 (120408015): class I histocompatibility antigen, F10 alpha chain-like isoform X1 [K06751]
- LOC120408016 (120408016): class I histocompatibility antigen, F10 alpha chain-like [K06751]
- 120368561: H-2 class II histocompatibility antigen, E-S beta chain-like isoform X1 [K06752]
- 120368665: HLA class II histocompatibility antigen, DP alpha 1 chain-like isoform X1 [K06752]
- 120393305: H-2 class II histocompatibility antigen, E-S beta chain-like [K06752]
- 120393310: H-2 class II histocompatibility antigen, E-S beta chain-like [K06752]
- 120393311: H-2 class II histocompatibility antigen, E-S beta chain-like [K06752]
- 120393312: LOW QUALITY PROTEIN: HLA class II histocompatibility antigen, DM beta chain-like [K06752]
- 120393313: HLA class II histocompatibility antigen, DR alpha chain-like isoform X1 [K06752]
- 120393314: HLA class II histocompatibility antigen, DR alpha chain-like isoform X1 [K06752]
- 120393315: HLA class II histocompatibility antigen, DR alpha chain-like [K06752]
- 120393316: class II histocompatibility antigen, M alpha chain-like [K06752]
- 120394832: HLA class II histocompatibility antigen, DM beta chain-like [K06752]
- 120394833: HLA class II histocompatibility antigen, DR alpha chain-like isoform X1 [K06752]
- 120394836: HLA class II histocompatibility antigen, DR alpha chain-like [K06752]
- 120394837: class II histocompatibility antigen, M alpha chain-like [K06752]
- 120394839: HLA class II histocompatibility antigen, DP beta 1 chain-like isoform X1 [K06752]
- 120394842: H-2 class II histocompatibility antigen, E-S beta chain-like [K06752]
- 120394845: H-2 class II histocompatibility antigen, E-S beta chain-like [K06752]
- 120394846: HLA class II histocompatibility antigen, DR beta 5 chain-like isoform X1 [K06752]
- 120394847: HLA class II histocompatibility antigen, DR alpha chain-like isoform X1 [K06752]
- 120394848: HLA class II histocompatibility antigen, DR alpha chain-like isoform X1 [K06752]
- 120394849: HLA class II histocompatibility antigen, DR alpha chain-like isoform X1 [K06752]
- 120401274: rano class II histocompatibility antigen, A beta chain-like isoform X1 [K06752]
- LOC120380730 (120380730): uncharacterized protein LOC120380730 [K06856]
- LOC120380800 (120380800): uncharacterized protein LOC120380800 [K06856]
- LOC120380831 (120380831): immunoglobulin delta heavy chain-like [K06856]
- 120380857: LOW QUALITY PROTEIN: uncharacterized protein LOC120380857 [K06856]
- SEC61G (120397361): protein transport protein Sec61 subunit gamma [K07342]
- LOC120372463 (120372463): tubulin alpha-3 chain isoform X1 [K07374]
- LOC120374723 (120374723): tubulin alpha-1D chain [K07374]
- LOC120374724 (120374724): tubulin alpha-4A chain [K07374]
- TUBA1B (120390845): tubulin alpha-1B chain isoform X1 [K07374]
- TUBA1A (120390925): tubulin alpha-1A chain [K07374]
- LOC120390990 (120390990): tubulin alpha-1C chain [K07374]
- LOC120393414 (120393414): tubulin alpha-8 chain isoform X1 [K07374]
- LOC120395364 (120395364): tubulin alpha-3 chain-like [K07374]
- LOC120395365 (120395365): tubulin alpha-3 chain-like isoform X1 [K07374]
- LOC120395366 (120395366): tubulin alpha-3 chain-like [K07374]
- LOC120395367 (120395367): tubulin alpha-3 chain [K07374]
- LOC120408631 (120408631): tubulin alpha-8 chain-like isoform X1 [K07374]
- LOC120408641 (120408641): tubulin alpha-8 chain isoform X1 [K07374]
- TUBB1 (120381123): tubulin beta-1 chain isoform X1 [K07375]
- TUBB3 (120384676): tubulin beta-3 chain [K07375]
- TUBB4B (120386745): tubulin beta-4B chain [K07375]
- TUBB4A (120391072): tubulin beta-4A chain [K07375]
- TUBB (120392506): tubulin beta chain [K07375]
- LOC120396473 (120396473): tubulin beta-1 chain-like [K07375]
- LOC120396475 (120396475): tubulin beta-2 chain isoform X1 [K07375]
- TUBB6 (120399217): tubulin beta-6 chain isoform X1 [K07375]
- RAC2 (120389073): ras-related C3 botulinum toxin substrate 2 [K07860]
- RAB27A (120373825): ras-related protein Rab-27A isoform X1 [K07885]
- RAB27B (120408310): ras-related protein Rab-27B isoform X1 [K07886]
- RAB5A (120398106): ras-related protein Rab-5A [K07887]
- RAB5B (120391170): ras-related protein Rab-5B [K07888]
- RAB5C (120392201): ras-related protein Rab-5C [K07889]
- RAB7A (120409085): ras-related protein Rab-7a [K07897; EC 3.6.5.2]
- RAB7B (120404475): ras-related protein Rab-7b isoform X1 [K07898]
- LOC120384842 (120384842): cytochrome b-245 light chain [K08009]
- NCF2 (120369932): neutrophil cytosol factor 2 [K08010]
- NCF1 (120387471): neutrophil cytosol factor 1 [K08011]
- NCF4 (120396084): neutrophil cytosol factor 4 [K08012]
- CANX (120370242): calnexin isoform X1 [K08054]
- CALR (120391033): calreticulin [K08057]
- CALR3 (120391606): calreticulin [K08057]
- PIK3R4 (120397416): phosphoinositide 3-kinase regulatory subunit 4 [K08333; EC 2.7.11.1]
- BECN1 (120392053): beclin-1 [K08334]
- ATG12 (120407680): ubiquitin-like protein ATG12 [K08336]
- ATG7 (120409467): ubiquitin-like modifier-activating enzyme ATG7 isoform X1 [K08337]
- ATG5 (120401982): autophagy protein 5 isoform X1 [K08339]
- GABARAP (120381610): gamma-aminobutyric acid receptor-associated protein [K08341]
- LOC120381883 (120381883): gamma-aminobutyric acid receptor-associated protein-like 1 [K08341]
- GABARAPL2 (120384333): gamma-aminobutyric acid receptor-associated protein-like 2 [K08341]
- ATG4C (120369989): cysteine protease ATG4C isoform X1 [K08342; EC 3.4.22.-]
- ATG4B (120371636): cysteine protease ATG4B isoform X1 [K08342; EC 3.4.22.-]
- ATG4A (120371968): cysteine protease ATG4A isoform X1 [K08342; EC 3.4.22.-]
- ATG4D (120390956): cysteine protease ATG4D isoform X1 [K08342; EC 3.4.22.-]
- ATG3 (120400277): ubiquitin-like-conjugating enzyme ATG3 [K08343]
- STX7 (120401843): syntaxin-7 [K08488]
- STX18 (120406030): syntaxin-18 isoform X1 [K08492]
- SNAP23 (120403814): synaptosomal-associated protein 23 [K08508]
- VAMP7 (120371670): vesicle-associated membrane protein 7 [K08515]
- LOC120405989 (120405989): vesicle-associated membrane protein 7B-like [K08515]
- SEC22B (120370935): vesicle-trafficking protein SEC22b [K08517]
- 120370641: oxidized low-density lipoprotein receptor 1-like [K08763]
- 120371057: oxidized low-density lipoprotein receptor 1-like [K08763]
- 120380499: C-type lectin domain family 7 member A-like isoform X1 [K08763]
- 120394390: oxidized low-density lipoprotein receptor 1-like [K08763]
- 120400442: oxidized low-density lipoprotein receptor 1-like [K08763]
- SEC61B (120399028): protein transport protein Sec61 subunit beta [K09481]
- COLEC12 (120399247): collectin-12 [K10062]
- COLEC11 (120401265): collectin-11 isoform X1 [K10066]
- LOC120368535 (120368535): pulmonary surfactant-associated protein A1-like isoform X1 [K10067]
- LOC120409506 (120409506): pulmonary surfactant-associated protein A-like [K10067]
- LOC120409606 (120409606): pulmonary surfactant-associated protein A-like isoform X1 [K10067]
- 120409260: pulmonary surfactant-associated protein D-like [K10068]
- 120409261: pulmonary surfactant-associated protein D-like [K10068]
- 120409607: pulmonary surfactant-associated protein D-like [K10068]
- LOC120393793 (120393793): C-type lectin domain family 7 member A-like isoform X1 [K10074]
- M6PR (120404265): cation-dependent mannose-6-phosphate receptor isoform X1 [K10089]
- LOC120386554 (120386554): ficolin [K10104]
- LOC120386622 (120386622): ficolin [K10104]
- LOC120386624 (120386624): ficolin [K10104]
- LOC120386625 (120386625): ficolin [K10104]
- LOC120386626 (120386626): ficolin [K10104]
- LOC120386940 (120386940): ficolin [K10104]
- LOC120386951 (120386951): ficolin [K10104]
- LOC120386996 (120386996): ficolin [K10104]
- LOC120386997 (120386997): ficolin [K10104]
- LOC120386999 (120386999): ficolin [K10104]
- LOC120387000 (120387000): ficolin [K10104]
- LOC120389136 (120389136): ficolin [K10104]
- FCN3 (120389246): ficolin [K10104]
- 120390761: toll-like receptor 2 [K10159]
- TLR2 (120406276): toll-like receptor 2 isoform X1 [K10159]
- 120407011: toll-like receptor 2 type-2 isoform X1 [K10159]
- TLR4 (120386592): toll-like receptor 4 isoform X1 [K10160]
- LOC120403590 (120403590): cytoplasmic dynein 1 heavy chain 1 isoform X1 [K10413]
- LOC120403790 (120403790): cytoplasmic dynein 1 heavy chain 1-like isoform X2 [K10413]
- DYNC2H1 (120409058): cytoplasmic dynein 2 heavy chain 1 isoform X1 [K10414]
- DYNC1I2 (120374732): cytoplasmic dynein 1 intermediate chain 2 isoform X1 [K10415]
- DYNC1I1 (120397016): cytoplasmic dynein 1 intermediate chain 1 isoform X1 [K10415]
- DYNC1LI2 (120384167): cytoplasmic dynein 1 light intermediate chain 2 isoform X1 [K10416]
- DYNC1LI1 (120398134): cytoplasmic dynein 1 light intermediate chain 1 isoform X1 [K10416]
- DYNC2LI1 (120401950): cytoplasmic dynein 2 light intermediate chain 1 isoform X1 [K10417]
- DYNLL1 (120385959): dynein light chain 1, cytoplasmic [K10418]
- DYNLL2 (120387516): dynein light chain 2, cytoplasmic [K10418]
- DYNLRB1 (120379725): dynein light chain roadblock-type 1 [K10419]
- DYNLRB2 (120384630): dynein light chain roadblock-type 2 [K10419]
- DYNLT1 (120400892): dynein light chain Tctex-type 1 isoform X1 [K10420]
- DYNLT3 (120409127): dynein light chain Tctex-type 3 isoform X1 [K10420]
- DCTN2 (120391087): dynactin subunit 2 isoform X1 [K10424]
- DCTN3 (120407971): dynactin subunit 3 [K10425]
- LOC120408517 (120408517): dynactin subunit 3-like [K10425]
- DCTN4 (120370002): dynactin subunit 4 isoform X1 [K10426]
- DCTN5 (120373018): dynactin subunit 5 [K10427]
- DCTN6 (120407189): dynactin subunit 6 isoform X1 [K10428]
- MAP1LC3A (120380609): microtubule-associated proteins 1A/1B light chain 3A isoform X1 [K10435]
- MAP1LC3B (120384247): microtubule-associated proteins 1A/1B light chain 3B [K10435]
- LOC120390974 (120390974): microtubule-associated proteins 1A/1B light chain 3C-like [K10435]
- MAP1LC3C (120400121): microtubule-associated proteins 1A/1B light chain 3C [K10435]
- LOC120408983 (120408983): microtubule-associated proteins 1A/1B light chain 3C-like [K10435]
- 120387502: myeloperoxidase-like [K10789; EC 1.11.2.2]
- 120387503: myeloperoxidase-like [K10789; EC 1.11.2.2]
- 120387580: eosinophil peroxidase-like isoform X1 [K10789; EC 1.11.2.2]
- SEC61A1 (120369172): protein transport protein Sec61 subunit alpha isoform X1 [K10956]
- SEC61A2 (120395233): protein transport protein Sec61 subunit alpha isoform X1 [K10956]
- ANPEP (120373987): aminopeptidase N isoform X1 [K11140; EC 3.4.11.2]
- HGS (120384077): hepatocyte growth factor-regulated tyrosine kinase substrate isoform X1 [K12182]
- EEA1 (120375837): early endosome antigen 1 isoform X1 [K12478]
- NOS1 (120386165): nitric oxide synthase, brain [K13240; EC 1.14.13.39]
- STX4 (120405380): syntaxin-4 [K13502]
- 120372399: vesicle-associated membrane protein 2-like isoform X1 [K13504]
- VAMP2 (120381623): vesicle-associated membrane protein 2 isoform X1 [K13504]
- VAMP3 (120387661): vesicle-associated membrane protein 3 [K13505]
- STX12 (120389293): syntaxin-12 [K13813]
- CORO1A (120404455): coronin-1A [K13882]
- RILP (120387163): rab-interacting lysosomal protein isoform X1 [K13883]
- MARCO (120375039): macrophage receptor MARCO isoform X1 [K13884]
- SCARB1 (120386131): scavenger receptor class B member 1 isoform X1 [K13885]
- 120388493: lysozyme C-like [K13915; EC 3.2.1.17]
- LYZ (120398794): lysozyme C [K13915; EC 3.2.1.17]
- 120407205: albumin-like [K16141]
- ACTR1A (120368548): alpha-centractin [K16575]
- ACTR1B (120398019): beta-centractin isoform X1 [K16575]
- ACTR10 (120404211): actin-related protein 10 [K16576]
- THBS1 (120402916): thrombospondin-1 [K16857]
- ATG16L1 (120371621): autophagy-related protein 16-1 isoform X1 [K17890]
- RUBCN (120371643): run domain Beclin-1-interacting and cysteine-rich domain-containing protein isoform X1 [K19330]
- RABGEF1 (120387067): rab5 GDP/GTP exchange factor isoform X1 [K20131]
- OSBPL2 (120380585): oxysterol-binding protein-related protein 2 isoform X1 [K20174]
- OSBPL1A (120397479): oxysterol-binding protein-related protein 1 isoform X1 [K20174]
- VPS11 (120375689): vacuolar protein sorting-associated protein 11 homolog isoform X1 [K20179]
- HMBS (120375690): porphobilinogen deaminase isoform X1 [K20179]
- VPS16 (120406344): vacuolar protein sorting-associated protein 16 homolog [K20180]
- VPS18 (120405181): vacuolar protein sorting-associated protein 18 homolog [K20181]
- VPS33A (120386142): vacuolar protein sorting-associated protein 33A [K20182]
- VPS39 (120404327): vam6/Vps39-like protein isoform X1 [K20183]
- VPS41 (120398027): vacuolar protein sorting-associated protein 41 homolog isoform X1 [K20184]
- MON1A (120369039): vacuolar fusion protein MON1 homolog A isoform X1 [K20195]
- LOC120388522 (120388522): vacuolar fusion protein MON1 homolog B-like [K20195]
- ATG16L2 (120402106): protein Atg16l2 [K20868]
- UVRAG (120380867): UV radiation resistance-associated gene protein isoform X1 [K21249]
- CYBB (120395781): cytochrome b-245 heavy chain isoform X1 [K21421; EC 1.-.-.-]
- HVCN1 (120386174): voltage-gated hydrogen channel 1 [K22644]
- DNM2 (120391310): dynamin-2 isoform X1 [K23484; EC 3.6.5.5]
- BPI (120380237): bactericidal permeability-increasing protein [K25374]
- LOC120380634 (120380634): bactericidal permeability-increasing protein [K25374]
- 120370695: T-cell immunoglobulin and mucin domain-containing protein 4 [K26936]
- CCZ1 (120373202): vacuolar fusion protein CCZ1 homolog isoform X1 [K27045]
- GAPVD1 (120386770): GTPase-activating protein and VPS9 domain-containing protein 1 isoform X1 [K27566]
